A KEGG organism pathway
Organism: Phocoena phocoena (harbor porpoise) (Eukaryotes > Animals > Mammals > Artiodactyla)
Projected from a reference pathway through KEGG orthologs, so not all of it need apply to this organism.
Only part of this genome's gene assignments is listed here.

## Interactions and regulation (reference wiring, genes placed by orthology)
- SLC8A3/SLC8A1/SLC8A2 is linked to Sodium cation and Calcium cation (relation type not given).
- Calcium cation is linked to PLCD4/PLCD1/PLCD3 and MCU (relation type not given).
- PLCD4/PLCD1/PLCD3 is linked to ITPR1/ITPR2 via D-myo-Inositol 1,4,5-trisphosphate.
- PLCD4/PLCD1/PLCD3 is linked to PRKCA/PRKCB/PRKCG via Diacylglycerol.
- ITPR1/ITPR2 is linked to Calcium cation (relation type not given).
- PRKCA/PRKCB/PRKCG is linked to Calcium cation (relation type not given).
- CHRM1 group (CHRM1, CHRM3, CHRM5, ADRB1, ADRB2, DRD1, HRH2, HTR4, HTR5A, HTR6, HTR7, ADORA2A, ADORA2B, DRD5) activates GNAS/GNAL/136134397 [GNAS].
- GNAS/GNAL/136134397 [GNAS] activates ADCY1 group (ADCY1, ADCY2, ADCY3, ADCY4, ADCY7, ADCY8, ADCY9).
- ADCY1 group is linked to PRKACA/PRKACB via 3',5'-Cyclic AMP.
- PRKACA/PRKACB inhibits PLN by phosphorylation.
- PLN inhibits ATP2A2/ATP2A1/ATP2A3.
- ATP2A2/ATP2A1/ATP2A3 is linked to Calcium cation (relation type not given).
- ATP2B4 group (ATP2B4, ATP2B2, ATP2B1, ATP2B3) is linked to Calcium cation (relation type not given).
- STIM1/STIM2 activates ORAI2/136132694 [ORAI1].
- ORAI2/136132694 [ORAI1] is linked to Calcium cation (relation type not given).
- SLN group (SLN, MRLN, ARLN, ERLN) inhibits ATP2A2/ATP2A1/ATP2A3.
- The complex of VDAC1/VDAC2/VDAC3 + PPIF + SLC25A31 group (SLC25A31, SLC25A4, SLC25A5, SLC25A6) is linked to Calcium cation (relation type not given).
- TNNC1/TNNC2 is linked to Calcium cation (relation type not given).
- CACNA1C group (CACNA1C, CACNA1D, CACNA1F, CACNA1S) is linked to Calcium cation (relation type not given).
- CACNA1C group activates RYR1/RYR2/RYR3.
- RYR1/RYR2/RYR3 is linked to Calcium cation (relation type not given).
- CACNA1A/CACNA1B/CACNA1E is linked to Calcium cation (relation type not given).
- CACNA1G/CACNA1H/CACNA1I is linked to Calcium cation (relation type not given).
- CHRNA7 group (CHRNA7, GRIN1, GRIN2A, GRIN2B, GRIN2C, GRIN2D, GRIN3A, GRIN3B, P2RX2, P2RX3, P2RX4, P2RX5, P2RX6, P2RX7) is linked to Calcium cation (relation type not given).
- HRC binds TRDN.
- HRC binds ATP2A2/ATP2A1/ATP2A3.
- PHKG1 group (PHKG1, PHKG2, PHKB, PHKA1, PHKA2) binds CALM1 group (CALM1, CALML4, CALM2, CALM3, 136118552 [CALM], 136119304 [CALM], 136129271 [CALM]).
- CALM1 group activates MYLK group (MYLK, MYLK4, MYLK2, MYLK3), PDE1A/PDE1C/PDE1B and ADCY1/ADCY3/ADCY8.
- CALM1 group is linked to Calcium cation (relation type not given).
- CALM1 group binds NOS1/NOS2/NOS3.
- PPP3CA group (PPP3CA, PPP3CC, PPP3CB, PPP3R2, PPP3R1) binds CALM1 group.
- PPP3CA group activates NFATC1 group (NFATC1, NFATC2, NFATC3, NFATC4) by dephosphorylation.
- CAMK1D group (CAMK1D, CAMK1G, CAMK1, CAMK2A, CAMK2D, CAMK2B, CAMK2G, CAMK4) binds CALM1 group.
- EGF group (EGF, TGFA, PDGFA, PDGFB, PDGFC, PDGFD, FGF1, FGF2, FGF7, FGF22, FGF10, FGF18, FGF5, FGF17, FGF4, FGF3, FGF6, FGF8, FGF9, FGF20, FGF16, FGF19, FGF21, FGF23, VEGFA, VEGFB, VEGFC, VEGFD, NGF, HGF, MST1, GDNF) activates EGFR group (EGFR, ERBB2, ERBB3, ERBB4, PDGFRA, PDGFRB, FGFR1, FGFR2, FGFR3, FGFR4, FLT1, FLT4, KDR, NTRK1, NTRK2, NTRK3, MET, MST1R, RET).
- EGFR group activates PLCG1/PLCG2.
- PLCG1/PLCG2 is linked to ITPR1/ITPR2 via D-myo-Inositol 1,4,5-trisphosphate.
- PLCG1/PLCG2 is linked to PRKCA/PRKCB/PRKCG via Diacylglycerol.
- F2R group (F2R, BDKRB1, BDKRB2, CHRM1, CHRM2, CHRM3, ADRA1A, ADRA1B, ADRA1D, HRH1, HTR2B, HTR2A, HTR2C, AGTR1, GRPR, CCKAR, CCKBR, CXCR4, EDNRA, NTSR1, TACR1, TACR2, TACR3, AVPR1A, AVPR1B, OXTR, LHCGR, PTGER1, PTGER3, PTGFR, TBXA2R, PTAFR, TRHR, LTB4R2, CYSLTR2, GRM1, GRM5, 136135430 [TRHR]) activates GNAQ/GNA11.
- GNAQ/GNA11 activates PLCB2 group (PLCB2, PLCB3, PLCB1, PLCB4).
- PLCB2 group is linked to ITPR1/ITPR2 via D-myo-Inositol 1,4,5-trisphosphate.
- PLCB2 group is linked to PRKCA/PRKCB/PRKCG via Diacylglycerol.
- 136143288 [IGH] activates PLCG1/PLCG2.
- PLCE1 is linked to ITPR1/ITPR2 via D-myo-Inositol 1,4,5-trisphosphate.
- PLCE1 is linked to PRKCA/PRKCB/PRKCG via Diacylglycerol.
- PLCE1 is linked to 3',5'-Cyclic AMP (relation type not given).
- PLCZ1 is linked to ITPR1/ITPR2 via D-myo-Inositol 1,4,5-trisphosphate.
- PLCZ1 is linked to PRKCA/PRKCB/PRKCG via Diacylglycerol.
- CASQ1/CASQ2 binds the complex of TRDN + ASPH + RYR1/RYR2/RYR3.
- PTK2B is linked to Calcium cation (relation type not given).
- CD38 is linked to RYR1/RYR2/RYR3 via Cyclic ADP-ribose.
- CD38 is linked to ATP and NADH (relation type not given).
- CD38 is linked to TPCN1/TPCN2 via Nicotinic acid adenine dinucleotide phosphate.
- TPCN1/TPCN2 is linked to Calcium cation (relation type not given).
- SPHK1/SPHK2 is linked to Sphingosine 1-phosphate (relation type not given).
- 1-Phosphatidyl-1D-myo-inositol 3,5-bisphosphate is linked to TPCN1/TPCN2 and MCOLN1/MCOLN2 (relation type not given).
- MCOLN1/MCOLN2 is linked to Calcium cation (relation type not given).
- ITPKA/ITPKB/ITPKC is linked to Calcium cation (relation type not given).

## Genes
- ASPH (136136814): aspartate beta-hydroxylase [K00476; EC 1.14.11.16]
- PHKG1 (136134381): phosphorylase kinase gamma subunit [K00871; EC 2.7.11.19]
- PHKG2 (136135010): phosphorylase kinase gamma subunit [K00871; EC 2.7.11.19]
- MYLK (136122179): myosin-light-chain kinase [K00907; EC 2.7.11.18]
- MYLK4 (136129716): myosin-light-chain kinase [K00907; EC 2.7.11.18]
- MYLK2 (136134955): myosin-light-chain kinase [K00907; EC 2.7.11.18]
- MYLK3 (136140661): myosin-light-chain kinase [K00907; EC 2.7.11.18]
- ITPKA (136118844): 1D-myo-inositol-triphosphate 3-kinase [K00911; EC 2.7.1.127]
- ITPKB (136132724): 1D-myo-inositol-triphosphate 3-kinase [K00911; EC 2.7.1.127]
- ITPKC (136141095): 1D-myo-inositol-triphosphate 3-kinase [K00911; EC 2.7.1.127]
- PLCG1 (136135729): phosphatidylinositol phospholipase C, gamma-1 [K01116; EC 3.1.4.11]
- CD38 (136123225): ADP-ribosyl cyclase 1 [K01242; EC 3.2.2.6, 2.4.99.20]
- CALM1 (136117914): calmodulin [K02183]
- 136118552: calmodulin [K02183]
- CALML4 (136118664): calmodulin [K02183]
- 136119304: calmodulin [K02183]
- 136129271: calmodulin [K02183]
- CALM2 (136133470): calmodulin [K02183]
- CALM3 (136140392): calmodulin [K02183]
- NGF (136127270): (RefSeq) beta-nerve growth factor [K02582]
- PRKCA (136138678): classical protein kinase C alpha type [K02677; EC 2.7.11.13]
- NTRK1 (136127134): neurotrophic tyrosine kinase receptor type 1 [K03176; EC 2.7.10.1]
- F2R (136121147): coagulation factor II (thrombin) receptor [K03914]
- BDKRB1 (136119152): bradykinin receptor B1 [K03915]
- BDKRB2 (136118988): bradykinin receptor B2 [K03916]
- CHRM1 (136126581): muscarinic acetylcholine receptor M1 [K04129]
- CHRM2 (136128108): muscarinic acetylcholine receptor M2 [K04130]
- CHRM3 (136136156): muscarinic acetylcholine receptor M3 [K04131]
- CHRM5 (136118631): muscarinic acetylcholine receptor M5 [K04133]
- ADRA1A (136124083): adrenergic receptor alpha-1A [K04135]
- ADRA1B (136120192): adrenergic receptor alpha-1B [K04136]
- ADRA1D (136134560): adrenergic receptor alpha-1D [K04137]
- ADRB1 (136136155): adrenergic receptor beta-1 [K04141]
- ADRB2 (136120511): adrenergic receptor beta-2 [K04142]
- DRD1 (136120740): dopamine receptor D1 [K04144]
- HRH1 (136129756): histamine receptor H1 [K04149]
- HRH2 (136121477): histamine receptor H2 [K04150]
- HTR2B (136125702): 5-hydroxytryptamine receptor 2 [K04157]
- HTR2A (136137643): 5-hydroxytryptamine receptor 2 [K04157]
- HTR2C (136142556): 5-hydroxytryptamine receptor 2 [K04157]
- HTR4 (136120518): 5-hydroxytryptamine receptor 4 [K04160]
- HTR5A (136128469): 5-hydroxytryptamine receptor 5 [K04161]
- HTR6 (136136227): 5-hydroxytryptamine receptor 6 [K04162]
- HTR7 (136136455): 5-hydroxytryptamine receptor 7 [K04163]
- AGTR1 (136122485): angiotensin II receptor type 1 [K04166]
- GRPR (136142601): gastrin-releasing peptide receptor [K04169]
- CXCR4 (136125529): (RefSeq) C-X-C chemokine receptor type 4 [K04189]
- CCKAR (136123517): cholecystokinin A receptor [K04194]
- CCKBR (136126843): cholecystokinin B receptor [K04195]
- EDNRA (136123070): endothelin receptor type A [K04197]
- NTSR1 (136135167): neurotensin receptor 1 [K04211]
- TACR1 (136133723): tachykinin receptor 1 [K04222]
- TACR2 (136136186): tachykinin receptor 2 [K04223]
- TACR3 (136123409): tachykinin receptor 3 [K04224]
- AVPR1A (136130864): arginine vasopressin receptor 1A [K04226]
- AVPR1B (136118123): arginine vasopressin receptor 1B [K04227]
- OXTR (136129000): oxytocin receptor [K04229]
- LHCGR (136133708): lutropin-choriogonadotropic hormone receptor [K04248]
- PTGER1 (136121222): prostaglandin E receptor 1 [K04258]
- PTGER3 (136120517): prostaglandin E receptor 3 [K04260]
- PTGFR (136121670): prostaglandin F receptor [K04262]
- TBXA2R (136121035): thromboxane A2 receptor [K04264]
- ADORA2A (136133025): adenosine receptor A2a [K04266]
- ADORA2B (136138787): adenosine receptor A2b [K04267]
- PTAFR (136131729): platelet-activating factor receptor [K04279]
- 136135430: thyrotropin-releasing hormone receptor [K04282]
- TRHR (136137090): thyrotropin-releasing hormone receptor [K04282]
- LTB4R2 (136119234): leukotriene B4 receptor 2 [K04297]
- CYSLTR2 (136137808): cysteinyl leukotriene receptor 2 [K04323]
- CACNA1A (136120895): voltage-dependent calcium channel P/Q type alpha-1A [K04344]
- PRKACA (136120671): protein kinase A [K04345; EC 2.7.11.11]
- PRKACB (136126694): protein kinase A [K04345; EC 2.7.11.11]
- PPP3CA (136123619): serine/threonine-protein phosphatase 2B catalytic subunit [K04348; EC 3.1.3.16]
- PPP3CC (136124059): serine/threonine-protein phosphatase 2B catalytic subunit [K04348; EC 3.1.3.16]
- PPP3CB (136136626): serine/threonine-protein phosphatase 2B catalytic subunit [K04348; EC 3.1.3.16]
- EGF (136123312): (RefSeq) pro-epidermal growth factor isoform X1 [K04357]
- FGF7 (136118256): (RefSeq) fibroblast growth factor 7 [K04358]
- FGF22 (136120475): (RefSeq) LOW QUALITY PROTEIN: fibroblast growth factor 22 [K04358]
- FGF10 (136120540): (RefSeq) fibroblast growth factor 10 [K04358]
- FGF18 (136120723): (RefSeq) fibroblast growth factor 18 [K04358]
- FGF5 (136123080): (RefSeq) fibroblast growth factor 5 [K04358]
- FGF17 (136124569): (RefSeq) fibroblast growth factor 17 isoform X1 [K04358]
- FGF4 (136127354): (RefSeq) fibroblast growth factor 4 [K04358]
- FGF3 (136127550): (RefSeq) fibroblast growth factor 3 [K04358]
- FGF6 (136131131): (RefSeq) fibroblast growth factor 6 [K04358]
- FGF8 (136136210): (RefSeq) fibroblast growth factor 8 isoform X1 [K04358]
- FGF9 (136137634): (RefSeq) fibroblast growth factor 9 [K04358]
- FGF20 (136141790): (RefSeq) fibroblast growth factor 20 [K04358]
- FGF16 (136142802): (RefSeq) fibroblast growth factor 16 [K04358]
- PDGFA (136134750): (RefSeq) platelet-derived growth factor subunit A isoform X1 [K04359]
- NTRK2 (136124399): neurotrophic tyrosine kinase receptor type 2 [K04360; EC 2.7.10.1]
- EGFR (136127833): epidermal growth factor receptor [K04361; EC 2.7.10.1]
- FGFR1 (136141836): fibroblast growth factor receptor 1 [K04362; EC 2.7.10.1]
- PDGFRA (136123568): platelet-derived growth factor receptor alpha [K04363; EC 2.7.10.1]
- NFATC1 (136133300): nuclear factor of activated T-cells, cytoplasmic 1 [K04446]
- CAMK2A (136121299): calcium/calmodulin-dependent protein kinase (CaM kinase) II [K04515; EC 2.7.11.17]
- CAMK2D (136123608): calcium/calmodulin-dependent protein kinase (CaM kinase) II [K04515; EC 2.7.11.17]
- CAMK2B (136128256): calcium/calmodulin-dependent protein kinase (CaM kinase) II [K04515; EC 2.7.11.17]
- CAMK2G (136136284): calcium/calmodulin-dependent protein kinase (CaM kinase) II [K04515; EC 2.7.11.17]
- GRM1 (136131786): metabotropic glutamate receptor 1 [K04603]
- GRM5 (136126482): metabotropic glutamate receptor 5 [K04604]
- GNAS (136134396): guanine nucleotide-binding protein G(s) subunit alpha [K04632]
- 136134397: guanine nucleotide-binding protein G(s) subunit alpha [K04632]
- GNAL (136132429): guanine nucleotide-binding protein G(olf) subunit alpha [K04633]
- GNAQ (136124484): guanine nucleotide-binding protein G(q) subunit alpha [K04634]
- GNA11 (136120669): guanine nucleotide-binding protein subunit alpha-11 [K04635]
- SPHK1 (136138406): sphingosine kinase [K04718; EC 2.7.1.91]
- SPHK2 (136140373): sphingosine kinase [K04718; EC 2.7.1.91]
- CHRNA7 (136142779): nicotinic acetylcholine receptor alpha-7 [K04809]
- CACNA1B (136124518): voltage-dependent calcium channel N type alpha-1B [K04849]
- CACNA1C (136131486): voltage-dependent calcium channel L type alpha-1C [K04850]
- CACNA1D (136129269): voltage-dependent calcium channel L type alpha-1D [K04851]
- CACNA1E (136133163): voltage-dependent calcium channel R type alpha-1E [K04852]
- CACNA1F (136142725): voltage-dependent calcium channel L type alpha-1F [K04853]
- CACNA1G (136138632): voltage-dependent calcium channel T type alpha-1G [K04854]
- CACNA1H (136135348): voltage-dependent calcium channel T type alpha-1H [K04855]
- CACNA1I (136130409): voltage-dependent calcium channel T type alpha-1I [K04856]
- CACNA1S (136130405): voltage-dependent calcium channel L type alpha-1S [K04857]
- ITPR1 (136130051): inositol 1,4,5-triphosphate receptor type 1 [K04958]
- ITPR2 (136130544): inositol 1,4,5-triphosphate receptor type 2 [K04959]
- RYR1 (136141147): ryanodine receptor 1 [K04961]
- RYR2 (136136063): ryanodine receptor 2 [K04962]
- RYR3 (136118435): ryanodine receptor 3 [K04963]
- MCOLN1 (136119928): mucolipin 1 [K04992]
- MCOLN2 (136120368): mucolipin 2 [K04993]
- ERBB2 (136138002): receptor tyrosine-protein kinase erbB-2 [K05083; EC 2.7.10.1]
- ERBB3 (136130929): receptor tyrosine-protein kinase erbB-3 [K05084; EC 2.7.10.1]
- ERBB4 (136125486): receptor tyrosine-protein kinase erbB-4 [K05085; EC 2.7.10.1]
- PDGFRB (136119986): platelet-derived growth factor receptor beta [K05089; EC 2.7.10.1]
- FGFR2 (136136363): fibroblast growth factor receptor 2 [K05093; EC 2.7.10.1]
- FGFR3 (136123917): fibroblast growth factor receptor 3 [K05094; EC 2.7.10.1]
- FGFR4 (136121427): fibroblast growth factor receptor 4 [K05095; EC 2.7.10.1]
- FLT1 (136137781): FMS-like tyrosine kinase 1 [K05096; EC 2.7.10.1]
- FLT4 (136120336): FMS-like tyrosine kinase 4 [K05097; EC 2.7.10.1]
- KDR (136123466): kinase insert domain protein receptor [K05098; EC 2.7.10.1]
- MET (136128057): proto-oncogene tyrosine-protein kinase Met [K05099; EC 2.7.10.1]
- MST1R (136129553): macrophage-stimulating 1 receptor [K05100; EC 2.7.10.1]
- NTRK3 (136118710): neurotrophic tyrosine kinase, receptor type 3 [K05101; EC 2.7.10.1]
- RET (136136300): proto-oncogene tyrosine-protein kinase Ret [K05126; EC 2.7.10.1]
- GRIN1 (136124683): glutamate receptor ionotropic, NMDA 1 [K05208]
- GRIN2A (136135554): glutamate receptor ionotropic, NMDA 2A [K05209]
- GRIN2B (136131500): glutamate receptor ionotropic, NMDA 2B [K05210]
- GRIN2C (136137999): glutamate receptor ionotropic, NMDA 2C [K05211]
- GRIN2D (136140404): glutamate receptor ionotropic, NMDA 2D [K05212]
- GRIN3A (136124343): glutamate receptor ionotropic, NMDA 3A [K05213]
- GRIN3B (136120469): glutamate receptor ionotropic, NMDA 3B [K05214]
- P2RX2 (136132715): P2X purinoceptor 2 [K05216]
- P2RX3 (136126734): P2X purinoceptor 3 [K05217]
- P2RX4 (136132461): P2X purinoceptor 4 [K05218]
- P2RX5 (136137986): P2X purinoceptor 5 [K05219]
- P2RX7 (136132465): P2X purinoceptor 7 [K05220]
- P2RX6 (136132595): P2X purinoceptor 6 [K05221]
- VEGFA (136128819): (RefSeq) vascular endothelial growth factor A, long form isoform X1 [K05448]
- VEGFC (136141797): (RefSeq) vascular endothelial growth factor C [K05449]
- VEGFD (136142970): (RefSeq) vascular endothelial growth factor D [K05449]
- PDGFC (136123836): (RefSeq) platelet-derived growth factor C [K05450]
- PDGFD (136127346): (RefSeq) platelet-derived growth factor D isoform X1 [K05450]
- GDNF (136120772): (RefSeq) glial cell line-derived neurotrophic factor isoform X1 [K05452]
- HGF (136128547): (RefSeq) hepatocyte growth factor isoform X1 [K05460]
- DRD5 (136123230): dopamine receptor D5 [K05840]
- SLC8A3 (136117898): solute carrier family 8 (sodium/calcium exchanger) [K05849]
- SLC8A1 (136133841): solute carrier family 8 (sodium/calcium exchanger) [K05849]
- SLC8A2 (136140430): solute carrier family 8 (sodium/calcium exchanger) [K05849]
- ATP2B4 (136122184): P-type Ca2+ transporter type 2B [K05850; EC 7.2.2.10]
- ATP2B2 (136128859): P-type Ca2+ transporter type 2B [K05850; EC 7.2.2.10]
- ATP2B1 (136130373): P-type Ca2+ transporter type 2B [K05850; EC 7.2.2.10]
- ATP2B3 (136142421): P-type Ca2+ transporter type 2B [K05850; EC 7.2.2.10]
- PLN (136132287): phospholamban [K05852]
- ATP2A2 (136132748): P-type Ca2+ transporter type 2A [K05853; EC 7.2.2.10]
- ATP2A1 (136134554): P-type Ca2+ transporter type 2A [K05853; EC 7.2.2.10]
- ATP2A3 (136139151): P-type Ca2+ transporter type 2A [K05853; EC 7.2.2.10]
- PLCD4 (136125680): phosphatidylinositol phospholipase C, delta [K05857; EC 3.1.4.11]
- PLCD1 (136128896): phosphatidylinositol phospholipase C, delta [K05857; EC 3.1.4.11]
- PLCD3 (136138178): phosphatidylinositol phospholipase C, delta [K05857; EC 3.1.4.11]
- PLCB2 (136119099): phosphatidylinositol phospholipase C, beta [K05858; EC 3.1.4.11]
- PLCB3 (136127414): phosphatidylinositol phospholipase C, beta [K05858; EC 3.1.4.11]
- PLCB1 (136134846): phosphatidylinositol phospholipase C, beta [K05858; EC 3.1.4.11]
- PLCB4 (136135183): phosphatidylinositol phospholipase C, beta [K05858; EC 3.1.4.11]
- PLCG2 (136140438): phosphatidylinositol phospholipase C, gamma-2 [K05859; EC 3.1.4.11]
- PLCE1 (136135899): phosphatidylinositol phospholipase C, epsilon [K05860; EC 3.1.4.11]
- PLCZ1 (136130784): phosphatidylinositol phospholipase C, zeta [K05861; EC 3.1.4.11]
- VDAC1 (136120933): voltage-dependent anion channel protein 1 [K05862]
- SLC25A31 (136123398): solute carrier family 25 (mitochondrial adenine nucleotide translocator), member 4/5/6/31 [K05863]
- SLC25A4 (136141682): solute carrier family 25 (mitochondrial adenine nucleotide translocator), member 4/5/6/31 [K05863]
- SLC25A5 (136142363): solute carrier family 25 (mitochondrial adenine nucleotide translocator), member 4/5/6/31 [K05863]
- SLC25A6 (136142756): solute carrier family 25 (mitochondrial adenine nucleotide translocator), member 4/5/6/31 [K05863]
- TNNC1 (136129027): troponin C, slow skeletal and cardiac muscles [K05865]
- CAMK4 (136121403): calcium/calmodulin-dependent protein kinase IV [K05869; EC 2.7.11.17]
- PTK2B (136124970): focal adhesion kinase 2 [K05871; EC 2.7.10.2]
- PPP3R2 (136124698): serine/threonine-protein phosphatase 2B regulatory subunit [K06268]
- PPP3R1 (136133443): serine/threonine-protein phosphatase 2B regulatory subunit [K06268]
- 136143288: immunoglobulin heavy chain [K06856]
- PHKB (136140284): phosphorylase kinase alpha/beta subunit [K07190]
- PHKA1 (136142729): phosphorylase kinase alpha/beta subunit [K07190]
- PHKA2 (136142748): phosphorylase kinase alpha/beta subunit [K07190]
- ADCY1 (136128092): adenylate cyclase 1 [K08041; EC 4.6.1.1]
- ADCY2 (136121362): adenylate cyclase 2 [K08042; EC 4.6.1.1]
- ADCY3 (136133971): adenylate cyclase 3 [K08043; EC 4.6.1.1]
- ADCY4 (136119154): adenylate cyclase 4 [K08044; EC 4.6.1.1]
- ADCY7 (136140403): adenylate cyclase 7 [K08047; EC 4.6.1.1]
- ADCY8 (136137279): adenylate cyclase 8 [K08048; EC 4.6.1.1]
- ADCY9 (136134798): adenylate cyclase 9 [K08049; EC 4.6.1.1]
- TGFA (136133771): (RefSeq) protransforming growth factor alpha isoform X1 [K08774]
- CAMK1D (136117954): calcium/calmodulin-dependent protein kinase I [K08794; EC 2.7.11.17]
- CAMK1G (136120533): calcium/calmodulin-dependent protein kinase I [K08794; EC 2.7.11.17]
- CAMK1 (136129388): calcium/calmodulin-dependent protein kinase I [K08794; EC 2.7.11.17]
- PPIF (136135924): peptidyl-prolyl isomerase F (cyclophilin D) [K09565; EC 5.2.1.8]
- TNNC2 (136134423): troponin C, skeletal muscle [K12042]
- NOS1 (136132643): nitric-oxide synthase, brain [K13240; EC 1.14.13.39]
- NOS2 (136138061): nitric-oxide synthase, inducible [K13241; EC 1.14.13.39]
- NOS3 (136127814): nitric-oxide synthase, endothelial [K13242; EC 1.14.13.39]
- PDE1A (136125866): calcium/calmodulin-dependent 3',5'-cyclic nucleotide phosphodiesterase [K13755; EC 3.1.4.17]
- PDE1C (136128595): calcium/calmodulin-dependent 3',5'-cyclic nucleotide phosphodiesterase [K13755; EC 3.1.4.17]
- PDE1B (136131544): calcium/calmodulin-dependent 3',5'-cyclic nucleotide phosphodiesterase [K13755; EC 3.1.4.17]
- TPCN2 (136126719): two pore calcium channel protein 2 [K14077]
- VDAC2 (136136173): voltage-dependent anion channel protein 2 [K15040]
- VDAC3 (136141850): voltage-dependent anion channel protein 3 [K15041]
- 136132694: calcium release-activated calcium channel protein 1 [K16056]
- ORAI2 (136134861): calcium release-activated calcium channel protein 2 [K16057]
- STIM1 (136127568): stromal interaction molecule 1 [K16059]
- VEGFB (136127135): (RefSeq) vascular endothelial growth factor B isoform X1 [K16858]
- TPCN1 (136132733): two pore calcium channel protein 1 [K16896]
- NFATC2 (136135435): nuclear factor of activated T-cells, cytoplasmic 2 [K17332]
- NFATC3 (136140401): nuclear factor of activated T-cells, cytoplasmic 3 [K17333]
- NFATC4 (136119305): nuclear factor of activated T-cells, cytoplasmic 4 [K17334]
- PDGFB (136130582): (RefSeq) platelet-derived growth factor subunit B isoform X1 [K17386]
- STIM2 (136123319): stromal interaction molecule 2 [K18196]
- FGF1 (136120035): (RefSeq) fibroblast growth factor 1 isoform X1 [K18496]
- FGF2 (136123082): (RefSeq) fibroblast growth factor 2 [K18497]
- PRKCB (136134693): classical protein kinase C beta type [K19662; EC 2.7.11.13]
- PRKCG (136141461): classical protein kinase C gamma type [K19663; EC 2.7.11.13]
- MCU (136136492): calcium uniporter protein, mitochondrial [K20858]
- FGF23 (136131478): (RefSeq) fibroblast growth factor 23 [K22428]
- FGF21 (136141062): (RefSeq) fibroblast growth factor 21 [K22429]
- FGF19 (136127065): (RefSeq) fibroblast growth factor 19 [K22603]
- SLN (136127400): sarcolipin [K22642]
- MRLN (136136613): myoregulin [K22643]
- MST1 (136128846): hepatocyte growth factor-like protein [K23441]
- CASQ2 (136122145): calsequestrin 2 [K23445]
- TRDN (136131952): triadin [K23449]
- HRC (136141192): sarcoplasmic reticulum histidine-rich calcium-binding protein [K23450]
- CASQ1 (136137667): calsequestrin 1 [K23468]
- ARLN (136123250): another-regulin [K26467]
- ERLN (136138313): endoregulin [K26468]

This pathway is Calcium signaling pathway - Phocoena phocoena (harbor porpoise).
KEGG pathway pphc04020
Class: Environmental Information Processing > Signal transduction
